A KEGG organism pathway
Organism: Sulfitobacter faviae (Prokaryotes > Bacteria > Alphaproteobacteria > Sulfitobacter)
The steps and any description are KEGG's general ones. This genome's genes are matched to them by orthology.

Reactions:
  L-Tyrosine => L-Tyrosyl-tRNA(Tyr). ATP + L-Tyrosine + tRNA(Tyr) <=> AMP + Diphosphate + L-Tyrosyl-tRNA(Tyr) (R02918, EC 6.1.1.1). Catalysed by tyrosyl-tRNA synthetase: tyrS (PL335_08415).
  L-Alanine => L-Alanyl-tRNA. ATP + L-Alanine + tRNA(Ala) <=> AMP + Diphosphate + L-Alanyl-tRNA (R03038, EC 6.1.1.7). Catalysed by alanyl-tRNA synthetase: alaS (PL335_07425).
  L-Arginine => L-Arginyl-tRNA(Arg). ATP + L-Arginine + tRNA(Arg) <=> AMP + Diphosphate + L-Arginyl-tRNA(Arg) (R03646, EC 6.1.1.19). Catalysed by arginyl-tRNA synthetase: argS (PL335_08505).
  L-Asparaginyl-tRNA(Asn) => L-Aspartyl-tRNA(Asn). L-Asparaginyl-tRNA(Asn) + L-Glutamate + Orthophosphate + ADP <=> L-Aspartyl-tRNA(Asn) + L-Glutamine + ATP + H2O (R04212, EC 6.3.5.6). Catalysed by aspartyl-tRNA(Asn)/glutamyl-tRNA(Gln) amidotransferase subunit A: PL335_01880, gatA (PL335_04225); aspartyl-tRNA(Asn)/glutamyl-tRNA(Gln) amidotransferase subunit B: gatB (PL335_05430); aspartyl-tRNA(Asn)/glutamyl-tRNA(Gln) amidotransferase subunit C: gatC (PL335_04230).
  L-Cysteine => L-Cysteinyl-tRNA(Cys). ATP + L-Cysteine + tRNA(Cys) <=> AMP + Diphosphate + L-Cysteinyl-tRNA(Cys) (R03650, EC 6.1.1.16). Catalysed by cysteinyl-tRNA synthetase: cysS (PL335_08585).
  Glutaminyl-tRNA => L-Glutamyl-tRNA(Gln). Glutaminyl-tRNA + L-Glutamate + Orthophosphate + ADP <=> L-Glutamyl-tRNA(Gln) + L-Glutamine + ATP + H2O (R03905, EC 6.3.5.7). Catalysed by aspartyl-tRNA(Asn)/glutamyl-tRNA(Gln) amidotransferase subunit A: PL335_01880, gatA; aspartyl-tRNA(Asn)/glutamyl-tRNA(Gln) amidotransferase subunit B: gatB; aspartyl-tRNA(Asn)/glutamyl-tRNA(Gln) amidotransferase subunit C: gatC.
  Glycine => Glycyl-tRNA(Gly). ATP + Glycine + tRNA(Gly) <=> AMP + Diphosphate + Glycyl-tRNA(Gly) (R03654, EC 6.1.1.14). Catalysed by glycyl-tRNA synthetase alpha chain: PL335_05110; glycyl-tRNA synthetase beta chain: glyS (PL335_05125).
  L-Histidine => L-Histidyl-tRNA(His). ATP + L-Histidine + tRNA(His) <=> AMP + Diphosphate + L-Histidyl-tRNA(His) (R03655, EC 6.1.1.21). Catalysed by histidyl-tRNA synthetase: hisS (PL335_12930).
  L-Isoleucine => L-Isoleucyl-tRNA(Ile). ATP + L-Isoleucine + tRNA(Ile) <=> AMP + Diphosphate + L-Isoleucyl-tRNA(Ile) (R03656, EC 6.1.1.5). Catalysed by isoleucyl-tRNA synthetase: ileS (PL335_10880).
  L-Leucine => L-Leucyl-tRNA. ATP + L-Leucine + tRNA(Leu) <=> AMP + Diphosphate + L-Leucyl-tRNA (R03657, EC 6.1.1.4). Catalysed by leucyl-tRNA synthetase: leuS (PL335_01820).
  L-Lysine => L-Lysyl-tRNA. ATP + L-Lysine + tRNA(Lys) <=> AMP + Diphosphate + L-Lysyl-tRNA (R03658, EC 6.1.1.6). Catalysed by lysyl-tRNA synthetase, class I: PL335_13565.
  L-Methionine => L-Methionyl-tRNA. ATP + L-Methionine + tRNA(Met) <=> AMP + Diphosphate + L-Methionyl-tRNA (R03659, EC 6.1.1.10). Catalysed by methionyl-tRNA synthetase: metG (PL335_10555).
  L-Methionyl-tRNA + 10-Formyltetrahydrofolate <=> Tetrahydrofolate + N-Formylmethionyl-tRNA (R03940, EC 2.1.2.9). Catalysed by methionyl-tRNA formyltransferase: fmt (PL335_14785).
  L-Phenylalanine => L-Phenylalanyl-tRNA(Phe). ATP + L-Phenylalanine + tRNA(Phe) <=> AMP + Diphosphate + L-Phenylalanyl-tRNA(Phe) (R03660, EC 6.1.1.20). Catalysed by phenylalanyl-tRNA synthetase alpha chain: pheS (PL335_14570); phenylalanyl-tRNA synthetase beta chain: pheT (PL335_14560).
  L-Proline => L-Prolyl-tRNA(Pro). ATP + L-Proline + tRNA(Pro) <=> AMP + Diphosphate + L-Prolyl-tRNA(Pro) (R03661, EC 6.1.1.15). Catalysed by prolyl-tRNA synthetase: PL335_04455.
  L-Serine => L-Seryl-tRNA(Ser). ATP + L-Serine + tRNA(Ser) <=> AMP + Diphosphate + L-Seryl-tRNA(Ser) (R03662, EC 6.1.1.11). Catalysed by seryl-tRNA synthetase: serS (PL335_09945).
  L-Threonine => L-Threonyl-tRNA(Thr). ATP + L-Threonine + tRNA(Thr) <=> AMP + Diphosphate + L-Threonyl-tRNA(Thr) (R03663, EC 6.1.1.3). Catalysed by threonyl-tRNA synthetase: thrS (PL335_04625).
  L-Tryptophan => L-Tryptophanyl-tRNA(Trp). ATP + L-Tryptophan + tRNA(Trp) <=> AMP + Diphosphate + L-Tryptophanyl-tRNA(Trp) (R03664, EC 6.1.1.2). Catalysed by tryptophanyl-tRNA synthetase: trpS (PL335_13860).
  L-Valine => L-Valyl-tRNA(Val). ATP + L-Valine + tRNA(Val) <=> AMP + Diphosphate + L-Valyl-tRNA(Val) (R03665, EC 6.1.1.9). Catalysed by valyl-tRNA synthetase: PL335_10620.
  L-Aspartate => L-Aspartyl-tRNA(Asp). tRNA(Asp) + L-Aspartate + ATP <=> L-Aspartyl-tRNA(Asp) + Diphosphate + AMP (R05577, EC 6.1.1.12). Catalysed by aspartyl-tRNA synthetase: aspS (PL335_13920).
  L-Glutamate => L-Glutamyl-tRNA(Glu). tRNA(Glu) + L-Glutamate + ATP <=> L-Glutamyl-tRNA(Glu) + Diphosphate + AMP (R05578, EC 6.1.1.17). Catalysed by glutamyl-tRNA synthetase: gltX (PL335_08715), gltX (PL335_13710).
  L-Serine => L-Seryl-tRNA(Sec). ATP + L-Serine + tRNA(Sec) <=> AMP + Diphosphate + L-Seryl-tRNA(Sec) (R08218, EC 6.1.1.11). Catalysed by seryl-tRNA synthetase: serS.

Other genes on the map:
  PL335_02265: tRNA-Ala [K14218]
  PL335_02290: tRNA-Ala [K14218]
  PL335_10785: tRNA-Ala [K14218]
  PL335_14030: tRNA-Ala [K14218]
  PL335_14680: tRNA-Ala [K14218]
  PL335_01230: tRNA-Arg [K14219]
  PL335_02675: tRNA-Arg [K14219]
  PL335_07525: tRNA-Arg [K14219]
  PL335_13235: tRNA-Arg [K14219]
  PL335_11555: tRNA-Asn [K14220]
  PL335_05990: tRNA-Asp [K14221]
  PL335_05995: tRNA-Asp [K14221]
  PL335_04085: tRNA-Cys [K14222]
  PL335_13035: tRNA-Gln [K14223]
  PL335_04955: tRNA-Glu [K14224]
  PL335_04125: tRNA-Gly [K14225]
  PL335_07215: tRNA-Gly [K14225]
  PL335_10160: tRNA-Gly [K14225]
  PL335_10165: tRNA-Gly [K14225]
  PL335_10350: tRNA-His [K14226]
  PL335_02270: tRNA-Ile [K14227]
  PL335_02295: tRNA-Ile [K14227]
  PL335_10780: tRNA-Ile [K14227]
  PL335_14035: tRNA-Ile [K14227]
  PL335_01035: tRNA-Leu [K14228]
  PL335_06180: tRNA-Leu [K14228]
  PL335_09785: tRNA-Leu [K14228]
  PL335_10140: tRNA-Leu [K14228]
  PL335_10570: tRNA-Leu [K14228]
  PL335_00995: tRNA-Lys [K14229]
  PL335_08205: tRNA-Ile [K14230]
  PL335_14010: tRNA-Met [K14230]
  PL335_14350: tRNA-Met [K14230]
  PL335_10820: tRNA-Phe [K14231]
  PL335_01345: tRNA-Pro [K14232]
  PL335_08475: tRNA-Pro [K14232]
  PL335_08620: tRNA-Pro [K14232]
  PL335_07730: tRNA-Ser [K14233]
  PL335_07975: tRNA-Ser [K14233]
  PL335_09745: tRNA-Ser [K14233]
  PL335_11575: tRNA-Ser [K14233]
  PL335_09540: tRNA-Thr [K14234]
  PL335_13225: tRNA-Thr [K14234]
  PL335_14045: tRNA-Trp [K14235]
  PL335_10175: tRNA-Tyr [K14236]
  PL335_02210: tRNA-Val [K14237]
  PL335_05970: tRNA-Val [K14237]
  PL335_05985: tRNA-Val [K14237]

The pathway described above: Aminoacyl-tRNA biosynthesis - Sulfitobacter faviae
KEGG pathway sfav00970
Class: Genetic Information Processing > Translation
